L-arginine biosynthesis in Moraxella macacae 0408225

Class: Amino-acid biosynthesis. Proteins placed by automatic annotation (unreviewed entries).

Sub-pathway: N(2)-acetyl-L-ornithine from L-glutamate
Step 1 of 4: amino-acid N-acetyltransferase (EC 2.3.1.1). Genes: argA (MOMA_02870, L2FA15)
  L-glutamate + acetyl-CoA = N-acetyl-L-glutamate + CoA + H(+) [RHEA:24292]
Step 1 of 4: amino-acid N-acetyltransferase (EC 2.3.1.1); glutamate N-acetyltransferase (EC 2.3.1.35). Genes: argJ (MOMA_06806, L2F644)
  L-glutamate + acetyl-CoA = N-acetyl-L-glutamate + CoA + H(+) [RHEA:24292]
  N(2)-acetyl-L-ornithine + L-glutamate = N-acetyl-L-glutamate + L-ornithine [RHEA:15349]
Step 2 of 4: acetylglutamate kinase (EC 2.7.2.8). Genes: argB (MOMA_00800, L2F7L9)
  N-acetyl-L-glutamate + ATP = N-acetyl-L-glutamyl 5-phosphate + ADP [RHEA:14629]
Step 3 of 4: N-acetyl-gamma-glutamyl-phosphate reductase (EC 1.2.1.38). Genes: argC (MOMA_08211, L2F6J4)
  N-acetyl-L-glutamate 5-semialdehyde + phosphate + NADP(+) = N-acetyl-L-glutamyl 5-phosphate + NADPH + H(+) [RHEA:21588]
Step 4 of 4: acetylornithine transaminase (EC 2.6.1.11). Genes: argD (MOMA_06661, L2F5C0)
  N(2)-acetyl-L-ornithine + 2-oxoglutarate = N-acetyl-L-glutamate 5-semialdehyde + L-glutamate [RHEA:18049]

Sub-pathway: carbamoyl phosphate from bicarbonate
Step 1 of 1: carbamoyl-phosphate synthase (glutamine-hydrolyzing) (EC 6.3.5.5). Genes: carA (MOMA_01105, L2F7A9)
  hydrogencarbonate + L-glutamine + 2 ATP + H2O = carbamoyl phosphate + L-glutamate + 2 ADP + phosphate + 2 H(+) [RHEA:18633]
  L-glutamine + H2O = L-glutamate + NH4(+) [RHEA:15889]
Step 1 of 1: carbamoyl-phosphate synthase (glutamine-hydrolyzing) (EC 6.3.5.5); carbamoyl-phosphate synthase (ammonia) (EC 6.3.4.16). Genes: carB (MOMA_01120, L2F7F9)
  hydrogencarbonate + L-glutamine + 2 ATP + H2O = carbamoyl phosphate + L-glutamate + 2 ADP + phosphate + 2 H(+) [RHEA:18633]
  hydrogencarbonate + NH4(+) + 2 ATP = carbamoyl phosphate + 2 ADP + phosphate + 2 H(+) [RHEA:18029]

Sub-pathway: L-arginine from L-ornithine and carbamoyl phosphate
Step 2 of 3: argininosuccinate synthase (EC 6.3.4.5). Genes: argG (MOMA_05746, L2F4S9)
  L-citrulline + L-aspartate + ATP = 2-(N(omega)-L-arginino)succinate + AMP + diphosphate + H(+) [RHEA:10932]
Step 3 of 3: argininosuccinate lyase (EC 4.3.2.1). Genes: argH (MOMA_04200, L2FA11)
  2-(N(omega)-L-arginino)succinate = fumarate + L-arginine [RHEA:24020]
